Organism: Janibacter cremeus. Proteins placed by automatic annotation (unreviewed entries).

Sub-pathway: glycine from L-threonine
Step 2 of 2: glycine C-acetyltransferase (EC 2.3.1.29). Genes: kbl (BJY20_000055, A0A852VPL1)
  glycine + acetyl-CoA = (2S)-2-amino-3-oxobutanoate + CoA [RHEA:20736]

Pathway: L-threonine degradation via oxydo-reductase pathway (amino-acid degradation) in Janibacter cremeus.
